Organism: Spirodela polyrhiza
Source: SpirodelaCyc enzyme list, placed on PMN pathways by enzyme name (computationally predicted pathway/genome database)

Reactions in order:
1. geranylgeranyl diphosphate + NADPH + H+ => dihydrogeranylgeranyl diphosphate + NADP+ (EC 1.3.1)
   enzyme: geranylgeranyl diphosphate reductase, encoded by SPIPO0G0116900
2. dihydrogeranylgeranyl diphosphate + NADPH + H+ => tetrahydrogeranylgeranyl diphosphate + NADP+ (EC 1.3.1)
   enzyme: dihydrogeranylgeranyl diphosphate reductase, encoded by SPIPO0G0116900
3. tetrahydrogeranylgeranyl diphosphate + NADPH + H+ => phytyl diphosphate + NADP+ (EC 1.3.1)
   enzyme: tetrahydrogeranylgeranyl diphosphate reductase, encoded by SPIPO0G0116900

Genes (1): SPIPO0G0116900

This is the pathway phytyl diphosphate biosynthesis

Identifier: PWY-5063
Synonyms: phytyl pyrophosphate biosynthesis; phytyl-PP biosynthesis
Pathway class: Phytyl Diphosphate Biosynthesis
Part of: superpathway of phylloquinol biosynthesis
Linked pathways: phytyl diphosphate -> chlorophyll a biosynthesis I -> vitamin E biosynthesis (tocopherols) -> phylloquinol biosynthesis
Evidence in the reference record: author statement, computational
References: PMID 15568974

Summary (from the reference record of this pathway):
General information: The phytyl chain is an essential component in the structure of the diverse group of prenyllipids such as chlorophylls, tocopherols and phylloquinone [PMID 9492312]. The phytyl chain allows for the insertion of those compounds into the hydrophobic core of membranes such as the plastid membrane of chloroplasts and etioplasts. Two date, in the case of the formation of chlorophylls, two pathways of prenylation have been considered: a) the first concerns the prenylation of chlorophyllide a with geranylgeranyl diphosphate (GGPP) to form geranylgeranyl-chlorophyllide a, this latter being then converted through several successive steps of reduction to form chlorophyll a (see chlorophyll a biosynthesis II), and b) the second first converts geranylgeranyl diphosphate to phytyl diphosphate (phyPP, this pathway), this latter compound being prenylated to chlorophyllide a to form chlorophyll a. The former route was detected in plant etioplasts [PMID 7408876], whilst the second was reported in chloroplasts (where tocopherol [PMID 7447462] and phylloquinone [PMID 7274213] also appear to be using route of prenylation using preformed phyPP). Enzyme information: In Arabidopsis thaliana a multifunctional enzyme was shown to be able to catalyze the multiple reduction steps in both routes: GGPP to phyPP as well as GG-chlorophyllide a to chlorophyll a [PMID 9492312].
